Organism: Bradyrhizobium stylosanthis. Proteins placed by automatic annotation (unreviewed entries).

Sub-pathway: dinitrogen from nitrate
Step 2 of 4: nitrite reductase (NO-forming) (EC 1.7.2.1). Genes: FBZ96_109280 (A0A560D9J4)
  nitric oxide + Fe(III)-[cytochrome c] + H2O = Fe(II)-[cytochrome c] + nitrite + 2 H(+) [RHEA:15233]
Step 4 of 4: nitrous-oxide reductase (EC 1.7.2.4). Genes: nosZ (FBZ96_1021148, A0A560E5K6)
  N2 + 2 Fe(III)-[cytochrome c] + H2O = nitrous oxide + 2 Fe(II)-[cytochrome c] + 2 H(+) [RHEA:43108]

Pathway: nitrate reduction (denitrification) (nitrogen metabolism) in Bradyrhizobium stylosanthis.
